L-leucine biosynthesis in Jeotgalicoccus saudimassiliensis

Class: Amino-acid biosynthesis. Proteins placed by automatic annotation (unreviewed entries).

Sub-pathway: L-leucine from 3-methyl-2-oxobutanoate
Step 1 of 4: 2-isopropylmalate synthase (EC 2.3.3.13). Genes: leuA (BN1048_00415, A0A078M1S1)
  3-methyl-2-oxobutanoate + acetyl-CoA + H2O = (2S)-2-isopropylmalate + CoA + H(+) [RHEA:21524]
Step 2 of 4: 3-isopropylmalate dehydratase (EC 4.2.1.33). Genes: leuD (BN1048_00418, A0A078LVW1), leuC (BN1048_00417, A0A078M3P3)
  (2R,3S)-3-isopropylmalate = (2S)-2-isopropylmalate [RHEA:32287]
Step 3 of 4: 3-isopropylmalate dehydrogenase (EC 1.1.1.85). Genes: leuB (BN1048_00416, A0A078LZ66)
  (2R,3S)-3-isopropylmalate + NAD(+) = 4-methyl-2-oxopentanoate + CO2 + NADH [RHEA:32271]
Step 4 of 4: branched-chain-amino-acid transaminase (EC 2.6.1.42). Genes: ilvE (BN1048_01986, A0A078MEL4)
  L-leucine + 2-oxoglutarate = 4-methyl-2-oxopentanoate + L-glutamate [RHEA:18321]
  L-valine + 2-oxoglutarate = 3-methyl-2-oxobutanoate + L-glutamate [RHEA:24813]
  L-isoleucine + 2-oxoglutarate = (S)-3-methyl-2-oxopentanoate + L-glutamate [RHEA:24801]
